L-phenylalanine biosynthesis in Theobroma cacao

Class: Amino-acid biosynthesis. Proteins placed by automatic annotation (unreviewed entries).

Sub-pathway: L-phenylalanine from L-arogenate
Step 1 of 1: arogenate dehydratase (EC 4.2.1.91). Genes: TCM_011909 (A0A061EBC3), TCM_041506 (A0A061GUM8), TCM_041107 (A0A061GVD7)
  L-arogenate + H(+) = L-phenylalanine + CO2 + H2O [RHEA:12536]

Sub-pathway: phenylpyruvate from prephenate
Step 1 of 1: prephenate dehydratase (EC 4.2.1.51); arogenate dehydratase (EC 4.2.1.91). Genes: TCM_011909 (A0A061EB71), TCM_041107 (A0A061GTE6)
  prephenate + H(+) = 3-phenylpyruvate + CO2 + H2O [RHEA:21648]
  L-arogenate + H(+) = L-phenylalanine + CO2 + H2O [RHEA:12536]

Not placed at a step:
Other members. Genes: TCM_041107 (A0A061GUF7)
